One subsystem of EMBL GEMs Williamsia sterculiae CPCC 203464, a genome-scale metabolic model of Williamsia sterculiae CPCC 203464: 4 reactions and 5 genes.
The model file names no subsystems; reactions are grouped by the subsystem or pathway that their identifiers have in BiGG, VMH, KEGG or MetaCyc, so a group may be only a fragment of its pathway.

- ATP + L-Glutamate + Ammonium → ADP + L-Glutamine + H+ + Phosphate in the cytosol. Glutamine synthetase (EC 6.3.1.2), encoded by WP_076476557.1.
- 2-Oxoglutarate + L-Glutamine + H+ + NADPH → 2 L-Glutamate + NADP+ in the cytosol. Glutamate synthase (NADPH) (EC 1.4.1.13), encoded by WP_076482561.1 and WP_076482562.1.
- L-Glutamate + H+ → 4-Aminobutanoate + CO2 in the cytosol. Glutamate Decarboxylase (EC 4.1.1.15), encoded by WP_076475967.1.
- L-Glutamate + H2O + NAD+ → 2-Oxoglutarate + H+ + NADH + Ammonium in the cytosol. Glutamate dehydrogenase  NAD (EC 1.4.1.4), encoded by WP_076480672.1.

Subsystem: Glutamate metabolism